Organism: Clostridium estertheticum. Proteins placed by automatic annotation (unreviewed entries).

Other members. Genes: A7L45_09235 (A0A1J0GFS9), A7L45_09225 (A0A1J0GFT6), dltC (A7L45_09230, A0A1J0GG05), A7L45_09210 (A0A1J0GG15)

Pathway: lipoteichoic acid biosynthesis (cell wall biogenesis) in Clostridium estertheticum.
